MapMan bin: Cell cycle organisation > DNA replication > elongation > DNA polymerase alpha complex
Species: Fragaria vesca
Database: MapMan bin assignment (PLAZA 5.0)
Identifier: 13.2.3.1
Parent bin: Cell cycle organisation > DNA replication > elongation
Child terms with annotated genes: Cell cycle organisation > DNA replication > elongation > DNA polymerase alpha complex > catalytic component POLA1 (1); Cell cycle organisation > DNA replication > elongation > DNA polymerase alpha complex > replication fork tethering component POLA2 (1); Cell cycle organisation > DNA replication > elongation > DNA polymerase alpha complex > primase component POLA3 (1); Cell cycle organisation > DNA replication > elongation > DNA polymerase alpha complex > primase component POLA4 (1)

Cell cycle organisation > DNA replication > elongation > DNA polymerase alpha complex > catalytic component POLA1 (1):
- FvH4_1g22730

Cell cycle organisation > DNA replication > elongation > DNA polymerase alpha complex > replication fork tethering component POLA2 (1):
- FvH4_4g24380

Cell cycle organisation > DNA replication > elongation > DNA polymerase alpha complex > primase component POLA3 (1):
FvH4_4g14550

Cell cycle organisation > DNA replication > elongation > DNA polymerase alpha complex > primase component POLA4 (1):
FvH4_5g04460
